A KEGG organism pathway
Organism: Metabacillus litoralis (Prokaryotes > Bacteria > Bacilli > Metabacillus)
Projected from a reference pathway through KEGG orthologs, so not all of it need apply to this organism.

Reaction sequence 1:
Step 1: L-Aspartate => 4-Phospho-L-aspartate. ATP + L-Aspartate <=> ADP + 4-Phospho-L-aspartate (R00480, EC 2.7.2.4). Catalysed by aspartate kinase: KDJ21_002535, KDJ21_012070, dapG (KDJ21_020930).
Step 2: 4-Phospho-L-aspartate => L-Aspartate 4-semialdehyde. L-Aspartate 4-semialdehyde + Orthophosphate + NADP+ <=> 4-Phospho-L-aspartate + NADPH + H+ (R02291, EC 1.2.1.11). Catalysed by aspartate-semialdehyde dehydrogenase: asd (KDJ21_020935).
Step 3: L-Aspartate 4-semialdehyde <=> L-Homoserine. L-Homoserine + NAD+ <=> L-Aspartate 4-semialdehyde + NADH + H+ (R01773, EC 1.1.1.3). Catalysed by homoserine dehydrogenase: KDJ21_009995. Alternatively: L-Homoserine + NADP+ <=> L-Aspartate 4-semialdehyde + NADPH + H+ (R01775, EC 1.1.1.3). Catalysed by homoserine dehydrogenase: KDJ21_009995.
Step 4: L-Homoserine => O-Phospho-L-homoserine. ATP + L-Homoserine <=> ADP + O-Phospho-L-homoserine (R01771, EC 2.7.1.39). Catalysed by homoserine kinase: thrB (KDJ21_010005).
Step 5: O-Phospho-L-homoserine => L-Threonine. O-Phospho-L-homoserine + H2O <=> L-Threonine + Orthophosphate (R01466, EC 4.2.3.1). Catalysed by threonine synthase: thrC (KDJ21_010000).

Reaction sequence 2:
Step 1: 3-Phospho-D-glycerate <=> 3-Phosphonooxypyruvate. 3-Phospho-D-glycerate + NAD+ <=> 3-Phosphonooxypyruvate + NADH + H+ (R01513, EC 1.1.1.95). Catalysed by D-3-phosphoglycerate dehydrogenase / 2-oxoglutarate reductase: KDJ21_016620.
Step 2: 3-Phosphonooxypyruvate <=> O-Phospho-L-serine. O-Phospho-L-serine + 2-Oxoglutarate <=> 3-Phosphonooxypyruvate + L-Glutamate (R04173, EC 2.6.1.52). Catalysed by phosphoserine aminotransferase: serC (KDJ21_000875).
Step 3: O-Phospho-L-serine => L-Serine. O-Phospho-L-serine + H2O <=> L-Serine + Orthophosphate (R00582, EC 3.1.3.3). Catalysed by phosphoserine phosphatase: KDJ21_015915.

Reaction sequence 3:
Step 1: Glycine + Lipoylprotein <=> [Protein]-S8-aminomethyldihydrolipoyllysine + CO2 (R03425, EC 1.4.4.2). Catalysed by glycine cleavage system P protein (glycine dehydrogenase) subunit 1: gcvPA (KDJ21_013610); glycine cleavage system P protein (glycine dehydrogenase) subunit 2: gcvPB (KDJ21_013615).
Step 2: [Protein]-S8-aminomethyldihydrolipoyllysine + Tetrahydrofolate <=> Dihydrolipoylprotein + 5,10-Methylenetetrahydrofolate + Ammonia (R04125, EC 2.1.2.10). Catalysed by glycine cleavage system T protein (aminomethyltransferase): gcvT (KDJ21_013605).
Step 3: Dihydrolipoylprotein => Lipoylprotein. Dihydrolipoylprotein + NAD+ <=> Lipoylprotein + NADH + H+ (R03815, EC 1.8.1.4). Catalysed by dihydrolipoyl dehydrogenase: lpdA (KDJ21_013900), lpdA (KDJ21_019010), lpdA (KDJ21_022055).
Step 4: From the substrate of step 2: Glycine + Tetrahydrofolate => Ammonia + 5,10-Methylenetetrahydrofolate. Glycine + Tetrahydrofolate + NAD+ <=> 5,10-Methylenetetrahydrofolate + Ammonia + CO2 + NADH + H+ (R01221, EC 1.4.1.27). Catalysed by glycine cleavage system P protein (glycine dehydrogenase) subunit 1: gcvPA; glycine cleavage system P protein (glycine dehydrogenase) subunit 2: gcvPB; dihydrolipoyl dehydrogenase: lpdA; glycine cleavage system T protein (aminomethyltransferase): gcvT; glycine cleavage system H protein: gcvH (KDJ21_009820).

Reaction sequence 4 (genes listed for only part of it):
Step 1: Betaine => N,N-Dimethylglycine. Reaction R13016. No gene is listed for this step.
Step 2: N,N-Dimethylglycine => Sarcosine. Reaction R01564 or R01565 or R13028. No gene is listed for this step.
Step 3: Sarcosine => Glycine. Sarcosine + H2O + Oxygen <=> Glycine + Formaldehyde + Hydrogen peroxide (R00610, EC 1.5.3.1). Catalysed by sarcosine oxidase: solA (KDJ21_005585).
Step 4: Glycine <=> L-Serine. 5,10-Methylenetetrahydrofolate + Glycine + H2O <=> Tetrahydrofolate + L-Serine (R00945, EC 2.1.2.1). Catalysed by glycine hydroxymethyltransferase: KDJ21_006600.
Step 5: L-Serine => Pyruvate. L-Serine <=> Pyruvate + Ammonia (R00220, EC 4.3.1.17, 4.3.1.19). Catalysed by L-serine dehydratase: sdaAA (KDJ21_021395), sdaAB (KDJ21_021400); threonine dehydratase: ilvA (KDJ21_015240), ilvA (KDJ21_025555).

Further reactions:
Betaine aldehyde => Betaine. Betaine aldehyde + NAD+ + H2O <=> Betaine + NADH + 2 H+ (R02565, EC 1.2.1.8). Catalysed by betaine-aldehyde dehydrogenase: KDJ21_006200.
Betaine aldehyde => Betaine. Betaine aldehyde + NADP+ + H2O <=> Betaine + NADPH + 2 H+ (R02566, EC 1.2.1.8). Catalysed by betaine-aldehyde dehydrogenase: KDJ21_006200.
L-Threonine <=> Glycine. L-Threonine <=> Glycine + Acetaldehyde (R00751, EC 4.1.2.48). Catalysed by threonine aldolase: KDJ21_009250.
Glycine <=> L-2-Amino-3-oxobutanoic acid. Acetyl-CoA + Glycine <=> CoA + L-2-Amino-3-oxobutanoic acid (R00371, EC 2.3.1.29). Catalysed by glycine C-acetyltransferase: KDJ21_020785.
Aminoacetone => Methylglyoxal. Aminoacetone + H2O + Oxygen <=> Methylglyoxal + Ammonia + Hydrogen peroxide (R02529, EC 1.4.3.21). Catalysed by primary-amine oxidase: KDJ21_025880, KDJ21_026145.
Glycine <=> L-Allothreonine. L-Allothreonine <=> Glycine + Acetaldehyde (R06171, EC 4.1.2.48). Catalysed by threonine aldolase: KDJ21_009250.
L-Threonine => 2-Oxobutanoate. L-Threonine <=> 2-Oxobutanoate + Ammonia (R00996, EC 4.3.1.19). Catalysed by threonine dehydratase: ilvA.
L-Threonine => L-2-Amino-3-oxobutanoic acid. L-Threonine + NAD+ <=> L-2-Amino-3-oxobutanoic acid + NADH + H+ (R01465, EC 1.1.1.103). Catalysed by threonine 3-dehydrogenase: tdh (KDJ21_020790).
D-Serine <=> Pyruvate. D-Serine <=> Pyruvate + Ammonia (R00221, EC 4.3.1.18). Catalysed by D-serine dehydratase: KDJ21_016695.
L-Serine => L-Tryptophan. L-Serine + Indoleglycerol phosphate <=> L-Tryptophan + D-Glyceraldehyde 3-phosphate + H2O (R02722, EC 4.2.1.20). Catalysed by tryptophan synthase alpha chain: trpA (KDJ21_014705); tryptophan synthase beta chain: trpB (KDJ21_014700).
D-Glycerate <=> Hydroxypyruvate. D-Glycerate + NAD+ <=> Hydroxypyruvate + NADH + H+ (R01388, EC 1.1.1.81). Catalysed by glyoxylate/hydroxypyruvate/2-ketogluconate reductase: KDJ21_024095.
D-Glycerate <=> Hydroxypyruvate. D-Glycerate + NADP+ <=> Hydroxypyruvate + NADPH + H+ (R01392, EC 1.1.1.79, 1.1.1.81). Catalysed by glyoxylate/hydroxypyruvate/2-ketogluconate reductase: KDJ21_024095.
D-Glycerate => 2-Phospho-D-glycerate. D-Glycerate + ATP <=> 2-Phospho-D-glycerate + ADP (R08572, EC 2.7.1.165). Catalysed by glycerate 2-kinase: KDJ21_023445.
2-Phospho-D-glycerate <=> 3-Phospho-D-glycerate (R01518, EC 5.4.2.11, 5.4.2.12). Catalysed by 2,3-bisphosphoglycerate-dependent phosphoglycerate mutase: KDJ21_018055; 2,3-bisphosphoglycerate-independent phosphoglycerate mutase: gpmI (KDJ21_008965).

Compounds on the reference map, across all species:
CO2; Ammonia; Pyruvate; Glycine; Glyoxylate; L-Aspartate; L-Serine; L-Tryptophan; L-Cysteine; Tetrahydrofolate; 2-Oxobutanoate; Choline; 5,10-Methylenetetrahydrofolate; Hydroxypyruvate; L-Threonine; 3-Phospho-D-glycerate; Sarcosine; D-Glycerate; L-Homoserine; Creatine; 5-Aminolevulinate; L-Aspartate 4-semialdehyde; Methylglyoxal; Betaine aldehyde; Guanidinoacetate; 2-Phospho-D-glycerate; Betaine; D-Serine; 1,3-Diaminopropane; O-Phospho-L-serine; N,N-Dimethylglycine; O-Phospho-L-homoserine; [Protein]-S8-aminomethyldihydrolipoyllysine; Aminoacetone; Lipoylprotein; L-Cystathionine; Phosphatidylserine; Dihydrolipoylprotein; 4-Phospho-L-aspartate; (R)-1-Aminopropan-2-ol; 3-Phosphonooxypyruvate; L-2,4-Diaminobutanoate; L-2-Amino-3-oxobutanoic acid; L-Allothreonine; Ectoine; N(gamma)-Acetyldiaminobutyrate; 5-Hydroxyectoine; N(alpha)-Acetyl-L-2,4-diaminobutyrate

This pathway is Glycine, serine and threonine metabolism - Metabacillus litoralis.
KEGG pathway mlit00260
Class: Metabolism > Amino acid metabolism

Serine is derived from 3-phospho-D-glycerate, an intermediate of glycolysis, and glycine is derived from serine. Threonine is an essential amino acid, which animals cannot synthesize. In bacteria and plants, threonine is derived from aspartate.

Modules complete in this genome:
Serine biosynthesis, glycerate-3P => serine (M00020)
Threonine biosynthesis, aspartate => homoserine => threonine (M00018)
Glycine cleavage system (M00621)

Related pathways:
Glycolysis / Gluconeogenesis; Citrate cycle (TCA cycle); Purine metabolism; Alanine, aspartate and glutamate metabolism; Cysteine and methionine metabolism; Valine, leucine and isoleucine biosynthesis; Lysine biosynthesis; Arginine and proline metabolism; Cyanoamino acid metabolism; D-Amino acid metabolism; Glycerophospholipid metabolism; Sphingolipid metabolism; Pyruvate metabolism; Glyoxylate and dicarboxylate metabolism; Propanoate metabolism; Methane metabolism; Porphyrin metabolism; Sulfur metabolism
